A KEGG organism pathway
Organism: Candidatus Nitricoxidivorans perseverans (Prokaryotes > Bacteria > Betaproteobacteria > Nitricoxidivorans)
Projected from a reference pathway through KEGG orthologs, so not all of it need apply to this organism.

Interactions and regulation (reference wiring, genes placed by orthology)
- OHM77_05235 [mcp]/OHM77_05260 [mcp]/OHM77_09640 [mcp] activates OHM77_05675 [cheA].
- OHM77_05675 [cheA] activates cheY and OHM77_05690 [cheV]/OHM77_05695 [cheV] by phosphorylation.
- cheY acts indirectly on the complex of fliN + fliM + fliG.
- The complex of fliN + fliM + fliG acts indirectly on the complex of motA/OHM77_05645 [motA] + motD/motB.
- cheZ inhibits cheY by dephosphorylation.
- fliN inhibits cheY by dephosphorylation.

Genes
- OHM77_05235: methyl-accepting chemotaxis protein [K03406]
- OHM77_05260: HAMP domain-containing methyl-accepting chemotaxis protein [K03406]
- OHM77_09640: methyl-accepting chemotaxis protein [K03406]
- OHM77_05675: chemotaxis protein CheA [K03407; EC 2.7.13.3]
- cheY (OHM77_05685): chemotaxis response regulator CheY [K03413]
- cheZ (OHM77_05680): protein phosphatase CheZ [K03414]
- OHM77_05690: chemotaxis protein [K03415]
- OHM77_05695: chemotaxis protein [K03415]
- fliG (OHM77_05505): flagellar motor switch protein FliG [K02410]
- fliM (OHM77_05535): flagellar motor switch protein FliM [K02416]
- fliN (OHM77_05540): flagellar motor switch protein FliN [K02417]
- OHM77_05645: flagellar motor protein [K02556]
- motA (OHM77_05705): flagellar motor stator protein MotA [K02556]
- motD (OHM77_05640): flagellar motor protein MotD [K02557]
- motB (OHM77_05700): flagellar motor protein MotB [K02557]

This pathway is Bacterial chemotaxis - Candidatus Nitricoxidivorans perseverans.
KEGG pathway npv02030
Class: Cellular Processes > Cell motility
